L-lysine biosynthesis via AAA pathway in Halococcus morrhuae DSM 1307

Class: Amino-acid biosynthesis. Proteins placed by automatic annotation (unreviewed entries).

Sub-pathway: L-lysine from L-alpha-aminoadipate (Thermus route)
Step 2 of 5: [amino-group carrier protein]-L-2-aminoadipate 6-kinase (EC 2.7.2.17); [amino-group carrier protein]-L-glutamate 6-kinase (EC 2.7.2.19). Genes: lysZ (C448_08794, M0MG81)
  [amino-group carrier protein]-C-terminal-N-(1,4-dicarboxybutan-1-yl)-L-glutamine + ATP = [amino-group carrier protein]-C-terminal-N-(1-carboxy-5-phosphooxy-5-oxopentan-1-yl)-L-glutamine + ADP [RHEA:41944]
  [amino-group carrier protein]-C-terminal-gamma-(L-glutamyl)-L-glutamate + ATP = [amino-group carrier protein]-C-terminal-gamma-(5-phospho-L-glutamyl)-L-glutamate + ADP [RHEA:52632]
Step 3 of 5: [amino-group carrier protein]-6-phospho-L-2-aminoadipate reductase (EC 1.2.1.103); [amino-group carrier protein]-5-phospho-L-glutamate reductase (EC 1.2.1.106). Genes: argC (C448_08799, M0MI11)
  [amino-group carrier protein]-C-terminal-N-(1-carboxy-5-oxopentan-1-yl)-L-glutamine + phosphate + NADP(+) = [amino-group carrier protein]-C-terminal-N-(1-carboxy-5-phosphooxy-5-oxopentan-1-yl)-L-glutamine + NADPH + H(+) [RHEA:41948]
  [amino-group carrier protein]-C-terminal-gamma-(L-glutamyl-5-semialdehyde)-L-glutamate + phosphate + NADP(+) = [amino-group carrier protein]-C-terminal-gamma-(5-phospho-L-glutamyl)-L-glutamate + NADPH + H(+) [RHEA:52668]
Step 4 of 5: [amino group carrier protein]-gamma-(L-lysyl)-L-glutamate aminotransferase (EC 2.6.1.118); [amino-group carrier protein]-gamma-(L-ornithyl)-L-glutamate aminotransferase (EC 2.6.1.124). Genes: lysJ (C448_08789, M0MF31)
  [amino-group carrier protein]-C-terminal-gamma-(L-lysyl)-L-glutamate + 2-oxoglutarate = [amino-group carrier protein]-C-terminal-N-(1-carboxy-5-oxopentan-1-yl)-L-glutamine + L-glutamate [RHEA:41952]
  [amino-group carrier protein]-C-terminal-gamma-(L-ornithyl)-L-glutamate + 2-oxoglutarate = [amino-group carrier protein]-C-terminal-gamma-(L-glutamyl-5-semialdehyde)-L-glutamate + L-glutamate [RHEA:52672]
Step 5 of 5: [amino group carrier protein]-lysine hydrolase (EC 3.5.1.130); [amino group carrier protein]-ornithine hydrolase (EC 3.5.1.132). Genes: lysK (C448_08784, M0MF56)
  [amino-group carrier protein]-C-terminal-gamma-(L-lysyl)-L-glutamate + H2O = [amino-group carrier protein]-C-terminal-L-glutamate + L-lysine [RHEA:48684]
  [amino-group carrier protein]-C-terminal-gamma-(L-ornithyl)-L-glutamate + H2O = [amino-group carrier protein]-C-terminal-L-glutamate + L-ornithine [RHEA:52676]
